# Vesicle trafficking > post-Golgi trafficking > vesicle tethering > TRAPP-III-complex-specific components > component TRAPPC8/TRS85

Organism: Trochodendron aralioides
Source: MapMan bin assignment (PLAZA 5.0)

Genes assigned to this bin (2):
- TAR169G0003
- TAR628G0010

Identifier: 22.3.4.7.1
Parent bin: Vesicle trafficking > post-Golgi trafficking > vesicle tethering > TRAPP-III-complex-specific components
